A KEGG organism pathway
Organism: Tunicatimonas pelagia (Prokaryotes > Bacteria > Bacteroidota > Tunicatimonas)
Derived from the reference map by orthology, which does not show that the pathway is active here.

Reactions:
  L-Aspartate => 4-Phospho-L-aspartate. ATP + L-Aspartate <=> ADP + 4-Phospho-L-aspartate (R00480, EC 2.7.2.4). Catalysed by aspartate kinase: P0M28_24270; bifunctional aspartokinase / homoserine dehydrogenase 1: thrA (P0M28_13710).
  Sulfate => Adenylyl sulfate. ATP + Sulfate <=> Diphosphate + Adenylyl sulfate (R00529, EC 2.7.7.4). Catalysed by sulfate adenylyltransferase subunit 1: cysN (P0M28_14255); sulfate adenylyltransferase subunit 2: cysD (P0M28_14245).
  Pyruvate + L-Aspartate 4-semialdehyde => (2S,4S)-4-Hydroxy-2,3,4,5-tetrahydrodipicolinate. L-Aspartate 4-semialdehyde + Pyruvate <=> (2S,4S)-4-Hydroxy-2,3,4,5-tetrahydrodipicolinate + H2O (R10147, EC 4.3.3.7). Catalysed by 4-hydroxy-tetrahydrodipicolinate synthase: P0M28_23875, dapA (P0M28_26245), P0M28_29480.
  (2S,4S)-4-Hydroxy-2,3,4,5-tetrahydrodipicolinate => 2,3,4,5-Tetrahydrodipicolinate. 2,3,4,5-Tetrahydrodipicolinate + NAD+ + H2O <=> (2S,4S)-4-Hydroxy-2,3,4,5-tetrahydrodipicolinate + NADH + H+ (R04198, EC 1.17.1.8). Catalysed by 4-hydroxy-tetrahydrodipicolinate reductase: dapB (P0M28_16250).
  (2S,4S)-4-Hydroxy-2,3,4,5-tetrahydrodipicolinate => 2,3,4,5-Tetrahydrodipicolinate. 2,3,4,5-Tetrahydrodipicolinate + NADP+ + H2O <=> (2S,4S)-4-Hydroxy-2,3,4,5-tetrahydrodipicolinate + NADPH + H+ (R04199, EC 1.17.1.8). Catalysed by 4-hydroxy-tetrahydrodipicolinate reductase: dapB.

Other genes on the map:
  P0M28_20500: aspartate-semialdehyde dehydrogenase [K00133; EC 1.2.1.11]

The pathway described above: Monobactam biosynthesis - Tunicatimonas pelagia
KEGG pathway tpel00261
Class: Metabolism > Biosynthesis of other secondary metabolites

Monobactams are beta-lactam antibiotics containing a monocyclic beta-lactam nucleus, which is structurally different from penicillin and cephalosporin core structures with another fused ring. This diagram shows biosynthesis of nocardicin A, a naturally occurring monobactam, via the pentapeptide formed by condensation of L-4-hydroxyphenylglycine (L-pHPG), L-arginine and L-serine. Other naturally occurring monobactams are also shown but the biosynthetic pathway is not yet fully characterized. Sulfazecin and other 3-aminomonobactamic acid derivatives are derived from serine or threonine, and tabtoxinine-beta-lactam is a phytotoxin. Aztreonam, a synthetic monobactam originally isolated as SQ 26,180 from Chromobacterium violaceum, is the first clinically used monobactam.
